Notch signaling pathway - Numida meleagris (helmeted guineafowl)
KEGG pathway nmel04330
Organism: Numida meleagris (helmeted guineafowl) (Eukaryotes > Animals > Birds > Galliformes)
Projected from a reference pathway through KEGG orthologs, so not all of it need apply to this organism.
Class: Environmental Information Processing > Signal transduction

Interactions and regulation (reference wiring, genes placed by orthology)
MFNG/LFNG activates and inhibits NOTCH1/NOTCH2.
NOTCH1/NOTCH2 activates DTX3L group (DTX3L, DTX4, DTX1, DTX2).
NOTCH1/NOTCH2 is linked to RBPJ/RBPJL via Notch intracellular domain.
RBPJ/RBPJL induces expression of HES1 group (HES1, HES4, 110386984 [HES5], 110408643 [HES5]), PTCRA, HEYL/HEY1/HEY2 and NRARP.
RBPJ/RBPJL binds SNW1.
DLL1/DLL4 activates NOTCH1/NOTCH2.
JAG1/JAG2 activates and inhibits NOTCH1/NOTCH2.
ADAM17 activates NOTCH1/NOTCH2.
NUMB inhibits NOTCH1/NOTCH2.
ITCH inhibits NOTCH1/NOTCH2 by ubiquitination.
The complex of APH1A/110390006 [APH1] + PSEN1/PSEN2 + NCSTN activates NOTCH1/NOTCH2.
The complex of EP300 group (EP300, CREBBP, KAT2A, KAT2B) + MAML2/MAML3/MAML1 activates RBPJ/RBPJL.
DVL3/DVL1 inhibits NOTCH1/NOTCH2.
SPEN inhibits RBPJ/RBPJL.
The complex of HDAC1/HDAC2 + CTBP1/CTBP2/110405433 [CTBP] inhibits RBPJ/RBPJL.
HES1/HES4 inhibits RBPJ/RBPJL.
The complex of HDAC1/HDAC2 + TLE4 group (TLE4, TLE3, 110388842 [GRO], 110388843 [GRO], 110389585 [GRO]) inhibits RBPJ/RBPJL.
The complex of HDAC1/HDAC2 + CIRSR + NCOR2 inhibits RBPJ/RBPJL.
NRARP inhibits RBPJ/RBPJL.
ATXN1/ATXN1L inhibits RBPJ/RBPJL.

Genes
DLL1 (110395686): delta-like protein 1 [K06051]
DLL4 (110401602): delta-like protein 4 [K06051]
JAG1 (110395546): protein jagged-1 [K06052]
JAG2 (110401858): protein jagged-2 [K21635]
MFNG (110393122): beta-1,3-N-acetylglucosaminyltransferase manic fringe [K05948; EC 2.4.1.222]
LFNG (110405902): beta-1,3-N-acetylglucosaminyltransferase lunatic fringe [K05948; EC 2.4.1.222]
NOTCH1 (110406813): neurogenic locus notch homolog protein 1 isoform X1 [K02599]
NOTCH2 (110402206): neurogenic locus notch homolog protein 2 isoform X1 [K20994]
RBPJ (110397700): recombining binding protein suppressor of hairless isoform X1 [K06053]
RBPJL (110408314): recombining binding protein suppressor of hairless-like protein isoform X1 [K06053]
HES1 (110398279): transcription factor HES-1 [K06054]
HES4 (110408746): transcription factor HES-4 isoform X1 [K06054]
110386984: uncharacterized protein LOC110386984 [K06055]
110408643: transcription factor HES-5-like [K06055]
HEYL (110387483): hairy/enhancer-of-split related with YRPW motif-like protein [K09091]
HEY1 (110394524): hairy/enhancer-of-split related with YRPW motif protein 1 [K09091]
HEY2 (110396488): hairy/enhancer-of-split related with YRPW motif protein 2 [K09091]
PTCRA (110395295): pre T-cell antigen receptor alpha isoform X1 [K06056]
NRARP (110406937): notch-regulated ankyrin repeat-containing protein [K26480]
DVL3 (110398220): segment polarity protein dishevelled homolog DVL-3 isoform X1 [K02353]
DVL1 (110408577): segment polarity protein dishevelled homolog DVL-1 isoform X1 [K02353]
NUMB (110401021): protein numb homolog isoform X1 [K06057]
ITCH (110408063): E3 ubiquitin-protein ligase Itchy homolog [K05632; EC 2.3.2.26]
DTX3L (110400704): E3 ubiquitin-protein ligase DTX3L [K06058; EC 2.3.2.27]
DTX4 (110401466): E3 ubiquitin-protein ligase DTX4 [K06058; EC 2.3.2.27]
DTX1 (110406430): E3 ubiquitin-protein ligase DTX1 [K06058; EC 2.3.2.27]
DTX2 (110407745): probable E3 ubiquitin-protein ligase DTX2 isoform X1 [K06058; EC 2.3.2.27]
ADAM17 (110395713): disintegrin and metalloproteinase domain-containing protein 17 isoform X1 [K06059; EC 3.4.24.86]
PSEN1 (110401024): presenilin-1 isoform X1 [K04505; EC 3.4.23.-]
PSEN2 (110395322): presenilin-2 isoform X1 [K04522; EC 3.4.23.-]
NCSTN (110387916): nicastrin [K06171]
APH1A (110387885): gamma-secretase subunit APH-1A [K06172]
110390006: gamma-secretase subunit Aph-1b-like [K06172]
MAML2 (110390256): mastermind-like protein 2 [K06061]
MAML3 (110398917): mastermind-like protein 3 isoform X1 [K06061]
MAML1 (110405436): mastermind-like protein 1 isoform X1 [K06061]
EP300 (110392288): histone acetyltransferase p300 [K04498; EC 2.3.1.48]
CREBBP (110405622): CREB-binding protein isoform X1 [K04498; EC 2.3.1.48]
KAT2A (110388593): histone acetyltransferase KAT2A isoform X1 [K06062; EC 2.3.1.48]
KAT2B (110393038): histone acetyltransferase KAT2B [K06062; EC 2.3.1.48]
SNW1 (110401393): SNW domain-containing protein 1 [K06063]
CTBP1 (110398304): C-terminal-binding protein 1 isoform X1 [K04496; EC 1.1.1.428]
CTBP2 (110400488): C-terminal-binding protein 2 isoform X1 [K04496; EC 1.1.1.428]
110405433: C-terminal-binding protein 2 isoform X1 [K04496; EC 1.1.1.428]
110388842: transducin-like enhancer protein 2 isoform X1 [K04497]
110388843: transducin-like enhancer protein 1 isoform X1 [K04497]
110389585: transducin-like enhancer protein 1 isoform X1 [K04497]
TLE4 (110389698): transducin-like enhancer protein 4 isoform X1 [K04497]
TLE3 (110403764): transducin-like enhancer protein 3 isoform X1 [K04497]
NCOR2 (110406278): nuclear receptor corepressor 2 isoform X1 [K06065]
CIRSR (110399878): corepressor interacting with RBPJ 1 [K06066]
SPEN (110408516): msx2-interacting protein isoform X1 [K25100]
HDAC1 (110387346): histone deacetylase 1 [K06067; EC 3.5.1.98]
HDAC2 (110396169): histone deacetylase 2 [K06067; EC 3.5.1.98]
ATXN1 (110394164): ataxin-1 [K23616]
ATXN1L (110404153): ataxin-1-like [K23616]
RITA1 (110406537): RBPJ-interacting and tubulin-associated protein 1 [K28984]
